Type V secretion system in Candidatus Viadribacter manganicus A272

Genome GCF_001679665.1 (Alphaproteobacteria); 2 of 4 orthologous groups present.

- TamB, Autotransporter translocation and assembly protein TamB (COG2911): ATE48_RS09730 (WP_228126569.1, 1326 aa)
- Hia, Type Vc autotransporter adhesin, Ata/Hia family (COG5295): ATE48_RS16050 (WP_066773226.1, 2104 aa)
Not found in this genome: FhaC (COG2831), EstA (COG5571)
